EMBL GEMs Ruegeria pomeroyi DSS 3: Amino Acid Metabolism
Organism: Ruegeria pomeroyi DSS 3
5 reactions and 5 genes.
The model file names no subsystems; reactions are grouped by the subsystem or pathway that their identifiers have in BiGG, VMH, KEGG or MetaCyc, so a group may be only a fragment of its pathway.

1. L-alanine dehydrogenase (ALAD_L), EC 1.4.1.1
   L-Alanine + H2O + Nicotinamide adenine dinucleotide → H+ + Nicotinamide adenine dinucleotide - reduced + Ammonium + Pyruvate  (cytosol)
   Genes: WP_011045990.1

2. Carboxyspermidine dehydrogenase (CSPMDDH), EC 1.5.1.43
   L-Aspartate 4-semialdehyde + H+ + Nicotinamide adenine dinucleotide phosphate - reduced + Putrescine → H2O + Nicotinamide adenine dinucleotide phosphate + Carboxyspermidine  (cytosol)
   Genes: WP_011046357.1

3. Carboxynorspermidine decarboxylase (CSPMDDC), EC 4.1.1.96
   H+ + Carboxyspermidine → CO2 + Spermidine  (cytosol)
   Genes: WP_030003177.1

4. Ornithine transacetylase (ORNTAC), EC 2.3.1.35
   N2-Acetyl-L-ornithine + L-Glutamate ⇌ N-Acetyl-L-glutamate + Ornithine  (cytosol)
   Genes: WP_011045832.1 or WP_011048177.1

5. Phosphoserine:homoserine phosphotransferase (STPT1)
   L-Homoserine + O-Phospho-L-serine → O-Phospho-L-homoserine + L-Serine  (cytosol)